Pathway: alpha-Linolenic acid metabolism - Hymenobacter busanensis
KEGG pathway hbn00592
Organism: Hymenobacter busanensis (Prokaryotes > Bacteria > Bacteroidota > Hymenobacter)
Projected from a reference pathway through KEGG orthologs, so not all of it need apply to this organism.
Only part of this genome's gene assignments is listed here.
Class: Metabolism > Lipid metabolism

Reactions:
3-Oxo-OPC8-CoA => OPC6-CoA. OPC6-CoA + Acetyl-CoA <=> CoA + 3-Oxo-OPC8-CoA (R07891, EC 2.3.1.16). Catalysed by acetyl-CoA acyltransferase: GUY19_16070.
3-Oxo-OPC6-CoA => OPC4-CoA. OPC4-CoA + Acetyl-CoA <=> CoA + 3-Oxo-OPC6-CoA (R07895, EC 2.3.1.16). Catalysed by acetyl-CoA acyltransferase: GUY19_16070.
3-Oxo-OPC4-CoA => (+)-7-Isojasmonic acid CoA. (+)-7-Isojasmonic acid CoA + Acetyl-CoA <=> CoA + 3-Oxo-OPC4-CoA (R07899, EC 2.3.1.16). Catalysed by acetyl-CoA acyltransferase: GUY19_16070.
